# map04900 - Papilio machaon (common yellow swallowtail)
KEGG pathway pmac04900
Organism: Papilio machaon (common yellow swallowtail) (Eukaryotes > Animals > Insects > Lepidoptera)
Projected from a reference pathway through KEGG orthologs, so not all of it need apply to this organism.

Genes:
  106715637: sepiapterin reductase isoform X1 [K00072; EC 1.1.1.153]
  Dhpr (106715781): dihydropteridine reductase [K00357; EC 1.5.1.34]
  ple (106717258): tyrosine 3-monooxygenase [K00501; EC 1.14.16.2]
  Pi3K92E (106718395): phosphatidylinositol 4,5-bisphosphate 3-kinase catalytic subunit delta isoform [K00922; EC 2.7.1.153]
  106707261: lipase 3-like [K01052; EC 3.1.1.13]
  106707445: lipase 3-like [K01052; EC 3.1.1.13]
  106711085: gastric triacylglycerol lipase-like [K01052; EC 3.1.1.13]
  106715718: lipase 3-like [K01052; EC 3.1.1.13]
  106715852: lipase 3-like [K01052; EC 3.1.1.13]
  106716447: lipase member K-like [K01052; EC 3.1.1.13]
  106716448: lipase 3-like [K01052; EC 3.1.1.13]
  106716450: lipase 3-like [K01052; EC 3.1.1.13]
  106716452: lipase 3-like [K01052; EC 3.1.1.13]
  106719126: lipase 3-like [K01052; EC 3.1.1.13]
  106719142: lipase 3-like [K01052; EC 3.1.1.13]
  106719158: lipase 1-like [K01052; EC 3.1.1.13]
  106719167: lipase 3-like isoform X1 [K01052; EC 3.1.1.13]
  106719763: lipase 3-like [K01052; EC 3.1.1.13]
  106720556: lipase 3-like [K01052; EC 3.1.1.13]
  106711372: neuroendocrine convertase 1-like [K01359; EC 3.4.21.93]
  Pu (106709625): GTP cyclohydrolase 1 [K01495; EC 3.5.4.16]
  106719984: aromatic-L-amino-acid decarboxylase isoform X1 [K01593; EC 4.1.1.28, 4.1.1.105]
  106720016: aromatic-L-amino-acid decarboxylase-like [K01593; EC 4.1.1.28, 4.1.1.105]
  purple (106709298): 6-pyruvoyl tetrahydrobiopterin synthase [K01737; EC 4.2.3.12, 4.1.2.50]
  Pi3K21B (106714800): phosphatidylinositol 3-kinase regulatory subunit gamma [K02649]
  sgg (106711245): glycogen synthase kinase-3 beta isoform X1 [K03083; EC 2.7.11.26]
  106708062: LOW QUALITY PROTEIN: heat shock protein 68-like [K03283]
  106712862: heat shock protein 68-like [K03283]
  106713054: heat shock protein 68-like [K03283]
  Hsc70-4 (106720294): heat shock 70 kDa protein cognate 4 isoform X1 [K03283]
  Hsp83 (106708061): heat shock protein 83 [K04079]
  106710090: dopamine D2-like receptor [K04145]
  106710117: LOW QUALITY PROTEIN: dopamine D2-like receptor [K04145]
  NGR-A33 (106718471): tachykinin-like peptides receptor 86C [K04224]
  106719640: tachykinin-like peptides receptor 99D [K04224]
  NGR-A24 (106719694): tachykinin-like peptides receptor 99D isoform X1 [K04224]
  NGR-A32 (106720238): tachykinin-like peptides receptor 86C [K04224]
  Lgr1 (106719292): lutropin-choriogonadotropic hormone receptor-like [K04249]
  Ggamma1 (106719653): guanine nucleotide-binding protein subunit gamma-1-like [K04347]
  Dsor1 (106716354): dual specificity mitogen-activated protein kinase kinase dSOR1 [K04368; EC 2.7.12.2]
  rl (106720637): LOW QUALITY PROTEIN: mitogen-activated protein kinase 1 [K04371; EC 2.7.11.24]
  crc (106711673): activating transcription factor of chaperone isoform X1 [K04374]
  hop (106716494): tyrosine-protein kinase hopscotch [K04447; EC 2.7.10.2]
  Jra (106715838): transcription factor jun-D [K04448]
  Akt (106708391): RAC serine/threonine-protein kinase [K04456; EC 2.7.11.1]
  106715652: histone acetyltransferase p300-like [K04498; EC 2.3.1.48]
  Med (106721123): mothers against decapentaplegic homolog 4 isoform X1 [K04501]
  Galphao (106716736): guanine nucleotide-binding protein G(o) subunit alpha isoform X1 [K04534]
  106707737: guanine nucleotide-binding protein G(I)/G(S)/G(T) subunit beta-1 [K04536]
  Gbeta5 (106718868): guanine nucleotide-binding protein subunit beta-5 [K04539]
  Ggamma30A (106718104): guanine nucleotide-binding protein subunit gamma-e [K04547]
  Dh44-R2 (106716807): diuretic hormone receptor isoform X1 [K04578]
  Galphas (106714942): guanine nucleotide-binding protein G(s) subunit alpha [K04632]
  Galphaq (106720754): G protein alpha q subunit isoform X1 [K04634]
  sax (106716426): activin receptor type-1 [K04675; EC 2.7.11.30]
  SOCS2-12 (106718237): suppressor of cytokine signaling 2 isoform X1 [K04695]
  106707301: LOW QUALITY PROTEIN: muscle calcium channel subunit alpha-1-like [K04851]
  Ca-alpha1D (106711272): LOW QUALITY PROTEIN: muscle calcium channel subunit alpha-1-like [K04851]
  Ca-alpha1T (106717540): voltage-dependent T-type calcium channel subunit alpha-1G-like isoform X1 [K04854]
  slo (106717894): calcium-activated potassium channel slowpoke isoform X1 [K04936]
  Trpgamma (106709557): transient receptor potential-gamma protein-like [K04967]
  trp (106712436): LOW QUALITY PROTEIN: transient receptor potential protein [K04967]
  106721487: gamma-aminobutyric acid receptor alpha-like [K05175]
  rdl1 (106717045): gamma-aminobutyric acid receptor subunit beta-like [K05181]
  RDL2 (106717046): gamma-aminobutyric acid receptor subunit beta-like [K05181]
  106720412: glycine receptor subunit alpha-4-like [K05181]
  Lcch3 (106721495): gamma-aminobutyric acid receptor subunit beta-like [K05181]
  106717143: glutamate receptor 1-like [K05199]
  Nmdar1 (106715411): LOW QUALITY PROTEIN: glutamate [NMDA] receptor subunit 1 [K05208]
  Nmdar2 (106719082): glutamate receptor ionotropic, NMDA 2B-like [K05210]
  106714787: uncharacterized protein LOC106714787 [K05213]
  norpA (106710083): 1-phosphatidylinositol 4,5-bisphosphate phosphodiesterase [K05858; EC 3.1.4.11]
  Plc21C (106711573): 1-phosphatidylinositol 4,5-bisphosphate phosphodiesterase classes I and II [K05858; EC 3.1.4.11]
  CrebB (106710823): cyclic AMP response element-binding protein [K05870]
  106707387: histone deacetylase Rpd3 [K06067; EC 3.5.1.98]
  HDAC1 (106711646): histone deacetylase Rpd3 [K06067; EC 3.5.1.98]
  Hsl (106708647): hormone-sensitive lipase [K07188; EC 3.1.1.79]
  SREBP (106708898): sterol regulatory element-binding protein 1 [K07197]
  mTor (106721009): serine/threonine-protein kinase mTOR [K07203; EC 2.7.11.1]
  TOR1 (106721012): target of rapamycin-like [K07203; EC 2.7.11.1]
  106708180: tubulin beta chain-like [K07375]
  106708337: tubulin beta chain-like [K07375]
  106711026: tubulin beta chain-like [K07375]
  106711027: tubulin beta-4B chain [K07375]
  106711028: tubulin beta-4B chain-like [K07375]
  106715331: tubulin beta chain [K07375]
  106716409: tubulin beta chain-like [K07375]
  Tub1 (106716442): tubulin beta-1 chain [K07375]
  106716454: tubulin beta-1 chain-like [K07375]
  106717462: tubulin beta-1 chain-like [K07375]
  rut (106720337): Ca(2+)/calmodulin-responsive adenylate cyclase isoform X1 [K08041; EC 4.6.1.1]
  106718962: adenylate cyclase type 2-like isoform X1 [K08042; EC 4.6.1.1]
  Ac3 (106710670): adenylate cyclase type 3-like [K08043; EC 4.6.1.1]
  106715905: adenylate cyclase type 6 [K08045; EC 4.6.1.1]
  Adcy8 (106707822): adenylate cyclase type 8 [K08048; EC 4.6.1.1]
  Ac13E (106721760): adenylate cyclase type 9 [K08049; EC 4.6.1.1]
  kar (106719723): monocarboxylate transporter 10 [K08187]
  Hr38 (106720018): probable nuclear hormone receptor HR38 [K08558]
  106718965: LOW QUALITY PROTEIN: uncharacterized protein LOC106718965 [K09048]
  106716275: GATA-binding factor A-like [K09183]
  106708765: homeobox protein Nkx-2.1-like isoform X1 [K09342]
  Lim3 (106712143): LIM/homeobox protein Lhx3 [K09374]
  106717308: forkhead box protein L2-like isoform X1 [K09405]
  cycD (106708805): G1/S-specific cyclin-D2-like [K10151]
  tai (106710701): uncharacterized protein LOC106710701 [K11255]
  106719635: estradiol 17-beta-dehydrogenase 8-like [K13370; EC 1.1.1.62, 1.1.1.239]
  106719636: estradiol 17-beta-dehydrogenase 8-like [K13370; EC 1.1.1.62, 1.1.1.239]
  Duox (106717948): dual oxidase isoform X1 [K13411; EC 1.6.3.1, 1.11.1.-]
  put (106712937): activin receptor type-2A [K13596; EC 2.7.11.30]
  SCRB3 (106719509): protein croquemort-like isoform X1 [K13885]
  SCRB4 (106719511): protein croquemort-like isoform X1 [K13885]
  106721274: lysosome membrane protein 2-like [K13885]
  106721302: lysosome membrane protein 2-like [K13885]
  MED1 (106710623): LOW QUALITY PROTEIN: mediator of RNA polymerase II transcription subunit 1 [K15144]
  MED14 (106712248): mediator of RNA polymerase II transcription subunit 14 [K15156]
  chico (106718294): insulin receptor substrate 1 [K16172]
  grn (106716547): GATA-binding factor C-like [K17894]
  Actbeta (106711986): inhibin beta chain [K22687]
  Smox (106709465): mothers against decapentaplegic homolog 3 [K23605]
